Citric acid cycle in Escherichia coli ERR2221222
Subsystem of AGORA2 Escherichia coli ERR2221222, a genome-scale metabolic model of Escherichia coli ERR2221222, version 2.01. It holds 24 reactions and 31 genes.

1. aconitase (half-reaction A, Citrate hydro-lyase) (ACONTa), EC 4.2.1.3
   Citrate <=> cis-Aconitate + H2O  (cytosol)
   Genes: ERR2221222.contigs.RAST.CDS.3770 or (ERR2221222.contigs.RAST.CDS.1723 and ERR2221222.contigs.RAST.CDS.1723)

2. aconitase (half-reaction B, Isocitrate hydro-lyase) (ACONTb), EC 4.2.1.3
   cis-Aconitate + H2O <=> Isocitrate  (cytosol)
   Genes: ERR2221222.contigs.RAST.CDS.3770 or (ERR2221222.contigs.RAST.CDS.1723 and ERR2221222.contigs.RAST.CDS.1723)

3. isocitrate dehydrogenase NAD irreversible (ICDHxi)
   Isocitrate + NAD+ => 2-Oxoglutarate + CO2 + NADH  (cytosol)

4. isocitrate dehydrogenase (NADP) (ICDHyr), EC 1.1.1.42
   Isocitrate + NADP+ <=> 2-Oxoglutarate + CO2 + NADPH  (cytosol)

5. 2-oxoglutarate dehydrogenase (r0163c), EC 1.2.4.2
   2-Oxoglutarate + H+ + Thiamine diphosphate => 3-Carboxy-1-hydroxypropyl-ThPP + CO2  (cytosol)
   Genes: ERR2221222.contigs.RAST.CDS.4050 or ERR2221222.contigs.RAST.CDS.2647

6. 3-Carboxy-1-hydroxypropyl-ThPP:lipoamide (3CARLPDH), EC 1.2.4.2
   3-Carboxy-1-hydroxypropyl-ThPP + lipoamide <=> S-Succinyldihydrolipoamide + Thiamine diphosphate  (cytosol)
   Genes: ERR2221222.contigs.RAST.CDS.2647 or ERR2221222.contigs.RAST.CDS.4050

7. Isocitrate lyase (ICL), EC 4.1.3.1
   Isocitrate => glyoxylate + Succinate  (cytosol)
   Genes: ERR2221222.contigs.RAST.CDS.2592

8. succinate dehydrogenase (SUCD1), EC 1.3.5.2
   FAD + Succinate <=> FADH2 + Fumarate  (cytosol)
   Genes: ERR2221222.contigs.RAST.CDS.4055 or ERR2221222.contigs.RAST.CDS.4054 or ((ERR2221222.contigs.RAST.CDS.4053 or ERR2221222.contigs.RAST.CDS.2820 or ERR2221222.contigs.RAST.CDS.2770) and unknown gene and (ERR2221222.contigs.RAST.CDS.2769 or ERR2221222.contigs.RAST.CDS.4052)) or ERR2221222.contigs.RAST.CDS.2767 or ERR2221222.contigs.RAST.CDS.2768

9. fumarate reductase (FRD2), EC 1.3.99.1
   Fumarate + Menaquinol 8 => Menaquinone 8 + Succinate  (cytosol)
   Genes: (ERR2221222.contigs.RAST.CDS.2820 or ERR2221222.contigs.RAST.CDS.2770 or ERR2221222.contigs.RAST.CDS.4053) or (ERR2221222.contigs.RAST.CDS.2768 and ERR2221222.contigs.RAST.CDS.4055 and unknown genes and ERR2221222.contigs.RAST.CDS.4054 and ERR2221222.contigs.RAST.CDS.2767) or ((ERR2221222.contigs.RAST.CDS.2769 or ERR2221222.contigs.RAST.CDS.4052) and (ERR2221222.contigs.RAST.CDS.2820 or ERR2221222.contigs.RAST.CDS.2770 or ERR2221222.contigs.RAST.CDS.4053))

10. Malate dehydrogenase (menaquinone 8 as acceptor) (MDH3), EC 1.1.5.4
   L-malate + Menaquinone 8 => Menaquinol 8 + Oxaloacetate  (cytosol)
   Genes: ERR2221222.contigs.RAST.CDS.3047

11. Malate Dehydrogenase (MDH), EC 1.1.1.299, 1.1.1.37
   L-malate + NAD+ <=> H+ + NADH + Oxaloacetate  (cytosol)
   Genes: ERR2221222.contigs.RAST.CDS.3382 or ERR2221222.contigs.RAST.CDS.1382

12. Oxaloacetate synthase, reversible (OAASr), EC 2.3.3.1, 2.3.3.3, 4.1.3.7
   Citrate + CoA + H+ <=> Acetyl-CoA + H2O + Oxaloacetate  (cytosol)
   Genes: ERR2221222.contigs.RAST.CDS.4058

13. phosphoenolpyruvate carboxykinase (PPCK), EC 4.1.1.49
   ATP + Oxaloacetate => ADP + CO2 + Phosphoenolpyruvate  (cytosol)

14. succinate dehydrogenase (irreversible) (SUCDi), EC 1.3.5.2
   Ubiquinone-8 + Succinate => Fumarate + Ubiquinol-8  (cytosol)
   Genes: (ERR2221222.contigs.RAST.CDS.2820 or ERR2221222.contigs.RAST.CDS.2770 or ERR2221222.contigs.RAST.CDS.4053) or (ERR2221222.contigs.RAST.CDS.4054 and ERR2221222.contigs.RAST.CDS.2767 and unknown genes and ERR2221222.contigs.RAST.CDS.4055 and ERR2221222.contigs.RAST.CDS.2768) or ((ERR2221222.contigs.RAST.CDS.2769 or ERR2221222.contigs.RAST.CDS.4052) and (ERR2221222.contigs.RAST.CDS.2770 or ERR2221222.contigs.RAST.CDS.2820 or ERR2221222.contigs.RAST.CDS.4053))

15. fumarate reductase (FRD3), EC 1.3.99.1
   2-Demethylmenaquinol 8 + Fumarate => 2-Demethylmenaquinone 8 + Succinate  (cytosol)
   Genes: (ERR2221222.contigs.RAST.CDS.2820 or ERR2221222.contigs.RAST.CDS.2770 or ERR2221222.contigs.RAST.CDS.4053) or (ERR2221222.contigs.RAST.CDS.2768 and ERR2221222.contigs.RAST.CDS.4055 and unknown genes and ERR2221222.contigs.RAST.CDS.4054 and ERR2221222.contigs.RAST.CDS.2767) or ((ERR2221222.contigs.RAST.CDS.4053 or ERR2221222.contigs.RAST.CDS.2820 or ERR2221222.contigs.RAST.CDS.2770) and (ERR2221222.contigs.RAST.CDS.4052 or ERR2221222.contigs.RAST.CDS.2769))

16. succinyl-CoA synthetase (ADP-forming) (SUCOAS), EC 6.2.1.5
   ATP + CoA + Succinate <=> ADP + phosphate + Succinyl-CoA  (cytosol)
   Genes: (ERR2221222.contigs.RAST.CDS.4047 or ERR2221222.contigs.RAST.CDS.2651) and (ERR2221222.contigs.RAST.CDS.4048 or ERR2221222.contigs.RAST.CDS.2650)

17. succinyl-CoA:enzyme N6-(dihydrolipoyl)lysine S-succinyltransferase, irreversible (r0556ci)
   dihydrolipoamide + Succinyl-CoA => S-Succinyldihydrolipoamide + CoA  (cytosol)
   Genes: ERR2221222.contigs.RAST.CDS.2648 or ERR2221222.contigs.RAST.CDS.4049

18. fumarate reductase (FRD7), EC 1.3.99.1
   Fumarate + Ubiquinol-8 => Ubiquinone-8 + Succinate  (cytosol)

19. Fumarase (FUM), EC 4.2.1.2
   Fumarate + H2O <=> L-malate  (cytosol)
   Genes: ERR2221222.contigs.RAST.CDS.4440 or ERR2221222.contigs.RAST.CDS.2735 or ERR2221222.contigs.RAST.CDS.4439

20. (S)-Malate:FAD oxidoreductase, irreversible (MALFADOi)
   FAD + L-malate => FADH2 + Oxaloacetate  (cytosol)
   Genes: ERR2221222.contigs.RAST.CDS.3047

21. Malate dehydrogenase (ubiquinone 8 as acceptor) (MDH2), EC 1.1.5.4
   L-malate + Ubiquinone-8 => Oxaloacetate + Ubiquinol-8  (cytosol)
   Genes: ERR2221222.contigs.RAST.CDS.3047

22. malic enzyme (NAD) (ME1), EC 1.1.1.38
   L-malate + NAD+ => CO2 + NADH + Pyruvate  (cytosol)
   Genes: ERR2221222.contigs.RAST.CDS.927

23. Citrate Lyase (CITL), EC 4.1.3.6
   Citrate => Acetate + Oxaloacetate  (cytosol)
   Genes: ERR2221222.contigs.RAST.CDS.4147 or ERR2221222.contigs.RAST.CDS.4148 or ERR2221222.contigs.RAST.CDS.4146

24. succinate dehyrdogenase (SUCD4), EC 1.3.99.1
   FADH2 + Ubiquinone-8 <=> FAD + Ubiquinol-8  (cytosol)
   Genes: ((ERR2221222.contigs.RAST.CDS.4053 or ERR2221222.contigs.RAST.CDS.2820 or ERR2221222.contigs.RAST.CDS.2770) and (ERR2221222.contigs.RAST.CDS.4052 or ERR2221222.contigs.RAST.CDS.2769)) or ERR2221222.contigs.RAST.CDS.4055 or ERR2221222.contigs.RAST.CDS.4054

Genes: ERR2221222.contigs.RAST.CDS.2647, ERR2221222.contigs.RAST.CDS.4050, ERR2221222.contigs.RAST.CDS.3770, ERR2221222.contigs.RAST.CDS.1723, ERR2221222.contigs.RAST.CDS.4147, ERR2221222.contigs.RAST.CDS.4148, ERR2221222.contigs.RAST.CDS.4146, ERR2221222.contigs.RAST.CDS.2820, ERR2221222.contigs.RAST.CDS.2770, ERR2221222.contigs.RAST.CDS.4053, ERR2221222.contigs.RAST.CDS.2768, ERR2221222.contigs.RAST.CDS.4055, ERR2221222.contigs.RAST.CDS.4054, ERR2221222.contigs.RAST.CDS.2767, ERR2221222.contigs.RAST.CDS.2769, ERR2221222.contigs.RAST.CDS.4052, ERR2221222.contigs.RAST.CDS.4440, ERR2221222.contigs.RAST.CDS.2735, ERR2221222.contigs.RAST.CDS.4439, ERR2221222.contigs.RAST.CDS.2592, ERR2221222.contigs.RAST.CDS.3047, ERR2221222.contigs.RAST.CDS.3382, ERR2221222.contigs.RAST.CDS.1382, ERR2221222.contigs.RAST.CDS.927, ERR2221222.contigs.RAST.CDS.4058, ERR2221222.contigs.RAST.CDS.4047, ERR2221222.contigs.RAST.CDS.2651, ERR2221222.contigs.RAST.CDS.4048, ERR2221222.contigs.RAST.CDS.2650, ERR2221222.contigs.RAST.CDS.2648, ERR2221222.contigs.RAST.CDS.4049